Organism: Monilinia vaccinii-corymbosi. Proteins placed by automatic annotation (unreviewed entries).

Sub-pathway: glutathione from L-cysteine and L-glutamate
Step 1 of 2: glutamate--cysteine ligase (EC 6.3.2.2). Genes: DSL72_002656 (A0A8A3PDC1)
  L-cysteine + L-glutamate + ATP = gamma-L-glutamyl-L-cysteine + ADP + phosphate + H(+) [RHEA:13285]
Step 2 of 2: glutathione synthase (EC 6.3.2.3). Genes: DSL72_000067 (A0A8A3NYB0)
  gamma-L-glutamyl-L-cysteine + glycine + ATP = glutathione + ADP + phosphate + H(+) [RHEA:13557]

Not placed at a step:
Other members. Genes: DSL72_002820 (A0A8A3PDH7)

Pathway: glutathione biosynthesis (sulfur metabolism) in Monilinia vaccinii-corymbosi.
